# Sphingolipid metabolism - Ruminococcus champanellensis
KEGG pathway rch00600
Organism: Ruminococcus champanellensis (Prokaryotes > Bacteria > Clostridia > Ruminococcus)
Derived from the reference map by orthology, which does not show that the pathway is active here.
Only part of this genome's gene assignments is listed here.
Class: Metabolism > Lipid metabolism

## Reactions
* Galactosylceramide => N-Acylsphingosine. Galactosylceramide + H2O <=> D-Galactose + N-Acylsphingosine (R03617, EC 3.2.1.46). Catalysed by galactosylceramidase: RUM_07020.
* Digalactosylceramide => Galactosylceramide. Digalactosylceramide + H2O <=> Galactosylceramide + D-Galactose (R04019, EC 3.2.1.22). Catalysed by alpha-galactosidase: RUM_03230, RUM_10930.
* Psychosine => Sphingosine. Psychosine + H2O <=> D-Galactose + Sphingosine (R13179, EC 3.2.1.46). Catalysed by galactosylceramidase: RUM_07020.
* alpha-D-Galactosyl-(1->4)-beta-D-galactosyl-(1->4)-beta-D-glucosyl-(1<->1)-ceramide => Lactosylceramide. alpha-D-Galactosyl-(1->4)-beta-D-galactosyl-(1->4)-beta-D-glucosyl-(1<->1)-ceramide + H2O <=> D-Galactose + Lactosylceramide (R03618, EC 3.2.1.22). Catalysed by alpha-galactosidase: RUM_03230, RUM_10930.
